Galactosylcyclitol biosynthesis

Organism: Oryza brachyantha
Source: Plant Reactome R-OBR-1119341; GO: carbohydrate derivative biosynthetic process (GO:1901137)

Inferred computationally, by protein orthology, from the curated rice pathway; names of forms and residue numbers follow that pathway's proteins.

Part of: Secondary metabolism

Steps (the source gives no order):

Step 1: D-ononitol+galactinol->D-galactosylononitol+myo-inositol
Inputs: D-ononitol + galactinol
Outputs: D-galactosylononitol + myo-inositol
Compartment: cytosol
Where:
  galactinol = alpha-D-galactosyl-(1->3)-1D-myo-inositol

Step 2: D-pinitol+galactinol->galactopinitol A+myo-inositol
Inputs: D-pinitol + galactinol
Outputs: galactopinitol A + myo-inositol
Compartment: cytosol
Catalysed by: galactosyltransferase family, hexosyltransferase activity (EC 2.4.1)
Where:
  galactosyltransferase family = any of OB06G14630, LOC102700774, OB12G25560, LOC102707897, OB08G12180

Genes (5): LOC102700774, LOC102707897, OB06G14630, OB08G12180, OB12G25560